Urea degradation in Scedosporium apiospermum

Class: Nitrogen metabolism. Proteins placed by automatic annotation (unreviewed entries).

Sub-pathway: CO(2) and NH(3) from urea (urease route)
Step 1 of 1: urease (EC 3.5.1.5). Genes: SAPIO_CDS5483 (A0A084G4Q8)
  urea + 2 H2O + H(+) = hydrogencarbonate + 2 NH4(+) [RHEA:20557]
